Nicotinate and nicotinamide metabolism - Allocoleopsis franciscana
KEGG pathway mic00760
Organism: Allocoleopsis franciscana (Prokaryotes > Bacteria > Cyanobacteriota > Allocoleopsis)
Genes are placed on KEGG's reference pathway by orthology. The organism may not use every step.
Class: Metabolism > Metabolism of cofactors and vitamins

NAD biosynthesis, aspartate => quinolinate => NAD (module M00115, complete in this genome):
Step 1: L-Aspartate => Iminoaspartate. L-Aspartate + Oxygen <=> Iminoaspartate + Hydrogen peroxide (R00481, EC 1.4.3.16). Catalysed by L-aspartate oxidase: Mic7113_4589.
Step 2: Iminoaspartate => Quinolinate. Quinolinate + 2 H2O + Orthophosphate <=> Iminoaspartate + Glycerone phosphate (R04292, EC 2.5.1.72). Catalysed by quinolinate synthase: Mic7113_1690.
Step 3: Quinolinate => Nicotinate D-ribonucleotide. Nicotinate D-ribonucleotide + Diphosphate + CO2 <=> Quinolinate + 5-Phospho-alpha-D-ribose 1-diphosphate (R03348, EC 2.4.2.19). Catalysed by nicotinate-nucleotide pyrophosphorylase (carboxylating): Mic7113_2515.
Step 4: Nicotinate D-ribonucleotide <=> Deamino-NAD+. ATP + Nicotinate D-ribonucleotide <=> Diphosphate + Deamino-NAD+ (R03005, EC 2.7.7.18). Catalysed by nicotinate-nucleotide adenylyltransferase: Mic7113_2089, Mic7113_1542.
Step 5: Deamino-NAD+ => NAD+. ATP + Deamino-NAD+ + L-Glutamine + H2O <=> AMP + Diphosphate + NAD+ + L-Glutamate (R00257, EC 6.3.5.1). Catalysed by NAD+ synthase (glutamine-hydrolysing): Mic7113_4792.

Further reactions:
- Succinate semialdehyde => Succinate. Succinate semialdehyde + NAD+ + H2O <=> Succinate + NADH + H+ (R00713, EC 1.2.1.16). Catalysed by succinate-semialdehyde dehydrogenase / glutarate-semialdehyde dehydrogenase: Mic7113_3632.
- Succinate semialdehyde => Succinate. Succinate semialdehyde + NADP+ + H2O <=> Succinate + NADPH + H+ (R00714, EC 1.2.1.16, 1.2.1.79). Catalysed by succinate-semialdehyde dehydrogenase / glutarate-semialdehyde dehydrogenase: Mic7113_3632.
- Nicotinate D-ribonucleotide <=> Nicotinate. Nicotinate D-ribonucleotide + Diphosphate + ADP + Orthophosphate <=> Nicotinate + 5-Phospho-alpha-D-ribose 1-diphosphate + ATP + H2O + H+ (R01724, EC 6.3.4.21). Catalysed by nicotinate phosphoribosyltransferase: Mic7113_1541.
- Nicotinate D-ribonucleotide => Nicotinate D-ribonucleoside. Nicotinate D-ribonucleotide + H2O <=> Nicotinate D-ribonucleoside + Orthophosphate (R03346, EC 3.1.3.5). Catalysed by 5'/3'-nucleotidase: Mic7113_2870, Mic7113_4213.
- Nicotinamide D-ribonucleotide <=> NAD+. ATP + Nicotinamide D-ribonucleotide <=> Diphosphate + NAD+ (R00137, EC 2.7.7.18). Catalysed by nicotinate-nucleotide adenylyltransferase: Mic7113_2089, Mic7113_1542.
- NAD+ => NADP+. ATP + NAD+ <=> ADP + NADP+ (R00104, EC 2.7.1.23). Catalysed by NAD+ kinase: Mic7113_1164, Mic7113_5662.
- NAD+ <=> NADP+. NADPH + NAD+ + H+ <=> NADP+ + NADH + H+ (R13176, EC 7.1.1.1). Catalysed by proton-translocating NAD(P)+ transhydrogenase subunit alpha: Mic7113_5935, Mic7113_5936; proton-translocating NAD(P)+ transhydrogenase subunit beta: Mic7113_5934.
- Nicotinamide D-ribonucleotide => Nicotinamide-beta-riboside. Nicotinamide D-ribonucleotide + H2O <=> Nicotinamide-beta-riboside + Orthophosphate (R02323, EC 3.1.3.5). Catalysed by 5'/3'-nucleotidase: Mic7113_2870, Mic7113_4213.

Modules complete in this genome:
- NAD biosynthesis, aspartate => quinolinate => NAD (M00115)
